# Protein biosynthesis > mRNA quality control > NGD No-Go Decay > DOM34-HBS1 aberrant mRNA detection complex > component DOM34/LML1

Organism: Solanum tuberosum
Source: MapMan bin assignment (PLAZA 5.0)

Genes assigned to this bin (2):
- LOC102593007 (protein PELOTA 1)
- LOC107061361 (protein PELOTA 1-like)

Identifier: 17.3.3.1.1
Parent bin: Protein biosynthesis > mRNA quality control > NGD No-Go Decay > DOM34-HBS1 aberrant mRNA detection complex
